Glycerolipid metabolism - Kangiella geojedonensis
KEGG pathway kge00561
Organism: Kangiella geojedonensis (Prokaryotes > Bacteria > other Gammaproteobacteria > Kangiella)
Derived from the reference map by orthology, which does not show that the pathway is active here.
Class: Metabolism > Lipid metabolism

[Reactions]
  sn-Glycerol 3-phosphate => 1-Acyl-sn-glycerol 3-phosphate. sn-Glycerol 3-phosphate + Acyl-CoA <=> 1-Acyl-sn-glycerol 3-phosphate + CoA (R00851, EC 2.3.1.15). Catalysed by glycerol-3-phosphate O-acyltransferase: TQ33_0052.
  1-Acyl-sn-glycerol 3-phosphate => Phosphatidate. Phosphatidate + CoA <=> 1-Acyl-sn-glycerol 3-phosphate + Acyl-CoA (R02241, EC 2.3.1.51). Catalysed by 1-acyl-sn-glycerol-3-phosphate acyltransferase: TQ33_0781, TQ33_1227.
  Acyl phosphate + sn-Glycerol 3-phosphate => 1-Acyl-sn-glycerol 3-phosphate. Acyl phosphate + sn-Glycerol 3-phosphate <=> 1-Acyl-sn-glycerol 3-phosphate + Orthophosphate (R12241, EC 2.3.1.275). Catalysed by acyl phosphate:glycerol-3-phosphate acyltransferase: TQ33_0406.
  1,2-Diacyl-sn-glycerol => Phosphatidate. ATP + 1,2-Diacyl-sn-glycerol <=> ADP + Phosphatidate (R02240, EC 2.7.1.107). Catalysed by diacylglycerol kinase (ATP): TQ33_0449.
  Glycerol <=> D-Glyceraldehyde. Glycerol + NADP+ <=> D-Glyceraldehyde + NADPH + H+ (R01041, EC 1.1.1.2). Catalysed by alcohol dehydrogenase (NADP+): TQ33_1154.
  Acyl-[acyl-carrier protein] => Acyl phosphate. Acyl-[acyl-carrier protein] + Orthophosphate <=> Acyl phosphate + Acyl-carrier protein (R12240, EC 2.3.1.274). Catalysed by phosphate acyltransferase: TQ33_1045.
